# Flagellar assembly - Cytophaga hutchinsonii
KEGG pathway chu02040
Organism: Cytophaga hutchinsonii (Prokaryotes > Bacteria > Bacteroidota > Cytophaga)
Genes are placed on KEGG's reference pathway by orthology. The organism may not use every step.
Class: Cellular Processes > Cell motility

Genes
ompA (CHU_2629): outer membrane protein, OmpA family [K02557]
rpoD (CHU_1785): RNA polymerase sigma-70 factor [K03086]
rpoN (CHU_3177): RNA polymerase, sigma 54 subunit, RpoN/SigL [K03092]
